A KEGG organism pathway
Organism: Leptospira kobayashii (Prokaryotes > Bacteria > Spirochaetota > Leptospira)
The steps and any description are KEGG's general ones. This genome's genes are matched to them by orthology.

## Reaction sequence 1
1. Pyruvate => (S)-2-Acetolactate. (S)-2-Acetolactate + CO2 <=> 2 Pyruvate (R00226, EC 2.2.1.6). Catalysed by acetolactate synthase I/II/III large subunit: ilvB_1 (LPTSP3_g24240), ilvB_2 (LPTSP3_g27600); acetolactate synthase I/III small subunit: ilvH (LPTSP3_g24230).
2. (S)-2-Acetolactate <=> 3-Hydroxy-3-methyl-2-oxobutanoic acid (R05071, EC 1.1.1.86). Catalysed by ketol-acid reductoisomerase: ilvC (LPTSP3_g28670).
3. 3-Hydroxy-3-methyl-2-oxobutanoic acid <=> (R)-2,3-Dihydroxy-3-methylbutanoate. (R)-2,3-Dihydroxy-3-methylbutanoate + NADP+ <=> 3-Hydroxy-3-methyl-2-oxobutanoic acid + NADPH + H+ (R04440, EC 1.1.1.86). Catalysed by ketol-acid reductoisomerase: ilvC.
  Alternative to steps 2-3: (S)-2-Acetolactate => (R)-2,3-Dihydroxy-3-methylbutanoate. (R)-2,3-Dihydroxy-3-methylbutanoate + NADP+ <=> (S)-2-Acetolactate + NADPH + H+ (R04439, EC 1.1.1.86). Catalysed by ketol-acid reductoisomerase: ilvC.
4. (R)-2,3-Dihydroxy-3-methylbutanoate => 3-Methyl-2-oxobutanoic acid. (R)-2,3-Dihydroxy-3-methylbutanoate <=> 3-Methyl-2-oxobutanoic acid + H2O (R04441, EC 4.2.1.9). Catalysed by dihydroxy-acid dehydratase: ilvD-2 (LPTSP3_g01420), ilvD (LPTSP3_g08780).
5. 3-Methyl-2-oxobutanoic acid => L-Valine. L-Valine + 2-Oxoglutarate <=> 3-Methyl-2-oxobutanoic acid + L-Glutamate (R01214, EC 2.6.1.42). Catalysed by branched-chain amino acid aminotransferase: ilvE (LPTSP3_g36080).
6. New starting compound: 2-Oxobutanoate => (S)-2-Aceto-2-hydroxybutanoate. Pyruvate + 2-Oxobutanoate <=> (S)-2-Aceto-2-hydroxybutanoate + CO2 (R08648, EC 2.2.1.6). Catalysed by acetolactate synthase I/II/III large subunit: ilvB_1, ilvB_2; acetolactate synthase I/III small subunit: ilvH.
7. (S)-2-Aceto-2-hydroxybutanoate <=> (R)-3-Hydroxy-3-methyl-2-oxopentanoate (R05069, EC 1.1.1.86). Catalysed by ketol-acid reductoisomerase: ilvC.
8. (R)-3-Hydroxy-3-methyl-2-oxopentanoate <=> (R)-2,3-Dihydroxy-3-methylpentanoate. (R)-2,3-Dihydroxy-3-methylpentanoate + NADP+ <=> (R)-3-Hydroxy-3-methyl-2-oxopentanoate + NADPH + H+ (R05068, EC 1.1.1.86). Catalysed by ketol-acid reductoisomerase: ilvC.
9. (R)-2,3-Dihydroxy-3-methylpentanoate => (S)-3-Methyl-2-oxopentanoic acid. (R)-2,3-Dihydroxy-3-methylpentanoate <=> (S)-3-Methyl-2-oxopentanoic acid + H2O (R05070, EC 4.2.1.9). Catalysed by dihydroxy-acid dehydratase: ilvD-2, ilvD.
10. (S)-3-Methyl-2-oxopentanoic acid => L-Isoleucine. L-Isoleucine + 2-Oxoglutarate <=> (S)-3-Methyl-2-oxopentanoic acid + L-Glutamate (R02199, EC 2.6.1.42). Catalysed by branched-chain amino acid aminotransferase: ilvE.

## Reaction sequence 2
1. Pyruvate => (R)-2-Methylmalate. Acetyl-CoA + Pyruvate + H2O <=> (R)-2-Methylmalate + CoA (R07399, EC 2.3.3.21). Catalysed by (R)-citramalate synthase: leuA_2 (LPTSP3_g12310).
2. (R)-2-Methylmalate => 2-Methylmaleate. (R)-2-Methylmalate <=> 2-Methylmaleate + H2O (R03896, EC 4.2.1.35). Catalysed by 3-isopropylmalate/(R)-2-methylmalate dehydratase large subunit: leuC_1 (LPTSP3_g16240), leuC_2 (LPTSP3_g18920); 3-isopropylmalate/(R)-2-methylmalate dehydratase small subunit: leuD_1 (LPTSP3_g16230), leuD_2 (LPTSP3_g18910).
3. 2-Methylmaleate => D-erythro-3-Methylmalate. 2-Methylmaleate + H2O <=> D-erythro-3-Methylmalate (R03898, EC 4.2.1.35). Catalysed by 3-isopropylmalate/(R)-2-methylmalate dehydratase large subunit: leuC_1, leuC_2; 3-isopropylmalate/(R)-2-methylmalate dehydratase small subunit: leuD_1, leuD_2.
4. D-erythro-3-Methylmalate => 2-Oxobutanoate. 2-Oxobutanoate + CO2 + NADH + H+ <=> D-erythro-3-Methylmalate + NAD+ (R00994, EC 1.1.1.85). Catalysed by 3-isopropylmalate dehydrogenase: leuB (LPTSP3_g23780).

## Reaction sequence 3
1. 3-Methyl-2-oxobutanoic acid + Acetyl-CoA => alpha-Isopropylmalate. alpha-Isopropylmalate + CoA <=> Acetyl-CoA + 3-Methyl-2-oxobutanoic acid + H2O (R01213, EC 2.3.3.13). Catalysed by 2-isopropylmalate synthase: leuA_1 (LPTSP3_g10480), leuA_3 (LPTSP3_g16650).
2. alpha-Isopropylmalate <=> (2R,3S)-3-Isopropylmalate. alpha-Isopropylmalate <=> 2-Isopropylmaleate + H2O (R03968, EC 4.2.1.33). Catalysed by 3-isopropylmalate/(R)-2-methylmalate dehydratase large subunit: leuC_1, leuC_2; 3-isopropylmalate/(R)-2-methylmalate dehydratase small subunit: leuD_1, leuD_2. Then: (2R,3S)-3-Isopropylmalate <=> 2-Isopropylmaleate + H2O (R04001, EC 4.2.1.33). Catalysed by 3-isopropylmalate/(R)-2-methylmalate dehydratase large subunit: leuC_1, leuC_2; 3-isopropylmalate/(R)-2-methylmalate dehydratase small subunit: leuD_1, leuD_2.
3. (2R,3S)-3-Isopropylmalate => 4-Methyl-2-oxopentanoate. (2R,3S)-3-Isopropylmalate + NAD+ <=> (2S)-2-Isopropyl-3-oxosuccinate + NADH + H+ (R04426, EC 1.1.1.85). Catalysed by 3-isopropylmalate dehydrogenase: leuB. Then: 4-Methyl-2-oxopentanoate + CO2 <=> (2S)-2-Isopropyl-3-oxosuccinate (R01652). Non-enzymatic.

## Further reactions
  L-Threonine => 2-Oxobutanoate. L-Threonine <=> 2-Oxobutanoate + Ammonia (R00996, EC 4.3.1.19). Catalysed by threonine dehydratase: ilvA (LPTSP3_g19300).
  3-Methyl-2-oxobutanoic acid <=> L-Valine. L-Valine + Pyruvate <=> 3-Methyl-2-oxobutanoic acid + L-Alanine (R01215, EC 2.6.1.66). Catalysed by valine--pyruvate aminotransferase: avtA (LPTSP3_g06790).
  L-Leucine <=> 4-Methyl-2-oxopentanoate. L-Leucine + 2-Oxoglutarate <=> 4-Methyl-2-oxopentanoate + L-Glutamate (R01090, EC 2.6.1.42). Catalysed by branched-chain amino acid aminotransferase: ilvE.

The pathway described above: Valine, leucine and isoleucine biosynthesis - Leptospira kobayashii
KEGG pathway lkb00290
Class: Metabolism > Amino acid metabolism

## Modules complete in this genome
  Valine/isoleucine biosynthesis, pyruvate => valine / 2-oxobutanoate => isoleucine (M00019)
  Isoleucine biosynthesis, pyruvate => 2-oxobutanoate (M00535)
  Isoleucine biosynthesis, threonine => 2-oxobutanoate => isoleucine (M00570)
  Leucine biosynthesis, 2-oxoisovalerate => 2-oxoisocaproate (M00432)
